Isoleucine, leucine, valine biosynthesis in Oleispira antarctica RB-8

Genome GCA_000967895.1 (Gammaproteobacteria); 10 of 11 orthologous groups present.

- IlvA, Threonine deaminase (COG1171; EC 4.3.1.19): OLEAN_C35420 (CCK77718.1, 519 aa)
- IlvB, Acetolactate synthase large subunit (COG0028; EC 2.2.1.6): OLEAN_C06020 (CCK74778.1, 574 aa), OLEAN_C21780 (CCK76354.1, 565 aa)
- IlvH, Acetolactate synthase small subunit (COG0440; EC 2.2.1.6): OLEAN_C06030 (CCK74779.1, 167 aa)
- IlvC, Ketol-acid reductoisomerase (COG0059; EC 1.1.1.86): OLEAN_C04020 (CCK74578.1, 496 aa)
- IlvD, Dihydroxyacid dehydratase (COG0129; EC 4.2.1.9): OLEAN_C01820 (CCK74358.1, 611 aa), OLEAN_C25140 (CCK76690.1, 620 aa)
- LeuA, Isopropylmalate synthase (COG0119; EC 2.3.3.13): OLEAN_C04070 (CCK74583.1, 515 aa), OLEAN_C09360 (CCK75112.1, 569 aa)
- LeuC, 3-isopropylmalate dehydratase large subunit (COG0065; EC 4.2.1.33): OLEAN_C18390 (CCK76015.1, 476 aa)
- LeuD, 3-isopropylmalate dehydratase small subunit (COG0066; EC 4.2.1.33): OLEAN_C18400 (CCK76016.1, 211 aa)
- IlvE, Branched-chain amino acid aminotransferase (COG0115; EC 2.6.1.42): OLEAN_C01500 (CCK74326.1, 331 aa), OLEAN_C19990 (CCK76175.1, 283 aa)
- AspB, Alanine aminotransferase (COG0436; EC 2.6.1.2): OLEAN_C09640 (CCK75140.1, 401 aa), OLEAN_C14170 (CCK75593.1, 393 aa), OLEAN_C22680 (CCK76444.1, 405 aa), OLEAN_C35180 (CCK77694.1, 401 aa)
Not found in this genome: TyrB (COG1448)
